A KEGG organism pathway
Organism: Jatropha curcas (Barbados nut) (Eukaryotes > Plants > Eudicots > Spurge family)
The steps and any description are KEGG's general ones. This genome's genes are matched to them by orthology.

## Reactions
- L-Leucine <=> 4-Methyl-2-oxopentanoate. L-Leucine + 2-Oxoglutarate <=> 4-Methyl-2-oxopentanoate + L-Glutamate (R01090, EC 2.6.1.42). Catalysed by branched-chain amino acid aminotransferase: 105630793, 105630794, 105630795, 105639892.
- L-Valine <=> 3-Methyl-2-oxobutanoic acid. L-Valine + 2-Oxoglutarate <=> 3-Methyl-2-oxobutanoic acid + L-Glutamate (R01214, EC 2.6.1.42). Catalysed by branched-chain amino acid aminotransferase: 105630793, 105630794, 105630795, 105639892.
- L-Isoleucine <=> (S)-3-Methyl-2-oxopentanoic acid. L-Isoleucine + 2-Oxoglutarate <=> (S)-3-Methyl-2-oxopentanoic acid + L-Glutamate (R02199, EC 2.6.1.42). Catalysed by branched-chain amino acid aminotransferase: 105630793, 105630794, 105630795, 105639892.
- Indolylmethylthiohydroximate => Indolylmethyl-desulfoglucosinolate. Indolylmethylthiohydroximate + UDP-glucose <=> Indolylmethyl-desulfoglucosinolate + UDP (R08164, EC 2.4.1.195). Catalysed by N-hydroxythioamide S-beta-glucosyltransferase: UGT74B1 (105649838), 105640428.
- 2-(2'-Methylthio)ethylmalic acid <=> 3-(2'-Methylthio)ethylmalic acid (R08620, EC 4.2.1.170). Catalysed by 3-isopropylmalate/(R)-2-methylmalate dehydratase large subunit: IIL1 (105638423).
- 2-Oxo-5-methylthiopentanoic acid <=> Homomethionine. 2-Oxo-5-methylthiopentanoic acid + L-Amino acid <=> Homomethionine + 2-Oxo acid (R08622, EC 2.6.1.-). Catalysed by branched-chain amino acid aminotransferase: 105630793, 105630794, 105630795, 105639892.
- 4-Methylthiobutylthiohydroximate => 3-Methylthiopropyl-desulfoglucosinolate. 4-Methylthiobutylthiohydroximate + UDP-glucose <=> 3-Methylthiopropyl-desulfoglucosinolate + UDP (R08668, EC 2.4.1.195). Catalysed by N-hydroxythioamide S-beta-glucosyltransferase: UGT74B1, 105640428.
- 2-(3'-Methylthio)propylmalic acid <=> 3-(3'-Methylthio)propylmalic acid (R08624, EC 4.2.1.170). Catalysed by 3-isopropylmalate/(R)-2-methylmalate dehydratase large subunit: IIL1.
- 2-Oxo-6-methylthiohexanoic acid <=> Dihomomethionine. 2-Oxo-6-methylthiohexanoic acid + L-Amino acid <=> Dihomomethionine + 2-Oxo acid (R08626, EC 2.6.1.-). Catalysed by branched-chain amino acid aminotransferase: 105630793, 105630794, 105630795, 105639892.
- 2-(4'-Methylthio)butylmalic acid <=> 3-(4'-Methylthio)butylmalic acid (R08628, EC 4.2.1.170). Catalysed by 3-isopropylmalate/(R)-2-methylmalate dehydratase large subunit: IIL1.
- 2-(5'-Methylthio)pentylmalic acid <=> 3-(5'-Methylthio)pentylmalic acid (R08634, EC 4.2.1.170). Catalysed by 3-isopropylmalate/(R)-2-methylmalate dehydratase large subunit: IIL1.
- 2-(6'-Methylthio)hexylmalic acid <=> 3-(6'-Methylthio)hexylmalic acid (R08641, EC 4.2.1.170). Catalysed by 3-isopropylmalate/(R)-2-methylmalate dehydratase large subunit: IIL1.
- 2-(7'-Methylthio)heptylmalic acid <=> 3-(7'-Methylthio)heptylmalic acid (R08645, EC 4.2.1.170). Catalysed by 3-isopropylmalate/(R)-2-methylmalate dehydratase large subunit: IIL1.
- L-Valine => (E)-2-Methylpropanal oxime. L-Valine + 2 Oxygen + 2 [Reduced NADPH---hemoprotein reductase] <=> (E)-2-Methylpropanal oxime + 2 [Oxidized NADPH---hemoprotein reductase] + CO2 + 3 H2O (R08663, EC 1.14.14.38). Catalysed by valine N-monooxygenase: 105641619, 105650274.
- Phenylacetothiohydroximate => Benzyl-desulfoglucosinolate. UDP-glucose + Phenylacetothiohydroximate <=> UDP + Desulfoglucotropeolin (R03213, EC 2.4.1.195). Catalysed by N-hydroxythioamide S-beta-glucosyltransferase: UGT74B1, 105640428.

Name of this pathway: Glucosinolate biosynthesis - Jatropha curcas (Barbados nut)
KEGG pathway jcu00966
Class: Metabolism > Biosynthesis of other secondary metabolites

Glucosinolates are biologically active secondary metabolites found in Brassicaceae (mustard family) and related families.These compounds are genetically variable within plant species and used as natural pesticides, such as against insect herbivores. All glucosinolates share a common structure consisting of a beta-thioglucose moiety, a sulfonated oxime moiety, and a variable aglycone side chain derived from an alpha-amino acid. Genes encoding glucosinolate biosynthetic enzymes have been identified in Arabidopsis thaliana by genetic polymorphisms and loss-of-function mutations. This map shows examples of side chain elongation in methionine-derived glucosinolates and the core pathway for biosynthesis of glucosinolates from amino acids.
